(R)-mevalonate degradation in Legionella erythra

Class: Metabolic intermediate metabolism. Proteins placed by automatic annotation (unreviewed entries).

Sub-pathway: (S)-3-hydroxy-3-methylglutaryl-CoA from (R)-mevalonate
Step 1 of 1: hydroxymethylglutaryl-CoA reductase (EC 1.1.1.88). Genes: mvaA_2 (Lery_2922, A0A0W0TEI5), mvaA_1 (Lery_1741, A0A0W0TNR9)
  (R)-mevalonate + 2 NAD(+) + CoA = (3S)-3-hydroxy-3-methylglutaryl-CoA + 2 NADH + 2 H(+) [RHEA:14833]
